Pathway: Pyrimidine metabolism - Marilutibacter maris
KEGG pathway lmb00240
Organism: Marilutibacter maris (Prokaryotes > Bacteria > other Gammaproteobacteria > Marilutibacter)
Projected from a reference pathway through KEGG orthologs, so not all of it need apply to this organism.
Class: Metabolism > Nucleotide metabolism

Pyrimidine deoxyribonucleotide biosynthesis, UDP => dTTP (module M00938, complete in this genome)
(1) UDP => dUDP. dUDP + Thioredoxin disulfide + H2O <=> Thioredoxin + UDP (R02018, EC 1.17.4.1). Catalysed by ribonucleoside-diphosphate reductase alpha chain: C9I47_0521, C9I47_2660; ribonucleoside-diphosphate reductase beta chain: C9I47_2661.
(2) dUDP <=> dUTP. ATP + dUDP <=> ADP + dUTP (R02331, EC 2.7.4.6). Catalysed by nucleoside-diphosphate kinase: C9I47_1625.
(3) dUTP => dUMP. dUTP + H2O <=> dUMP + Diphosphate (R02100, EC 3.6.1.23). Catalysed by dUTP diphosphatase: C9I47_3077.
(4) dUMP => dTMP. dUMP + 5,10-Methylenetetrahydrofolate <=> Dihydrofolate + dTMP (R02101, EC 2.1.1.45). Catalysed by thymidylate synthase: C9I47_2454.
(5) dTMP => dTDP. ATP + dTMP <=> ADP + dTDP (R02094, EC 2.7.4.9). Catalysed by dTMP kinase: C9I47_1276.
(6) dTDP <=> dTTP. ATP + dTDP <=> ADP + dTTP (R02093, EC 2.7.4.6). Catalysed by nucleoside-diphosphate kinase: C9I47_1625.

Pyrimidine ribonucleotide biosynthesis, UMP => UDP/UTP,CDP/CTP (module M00052, complete in this genome)
(1) UMP <=> UDP. ATP + UMP <=> ADP + UDP (R00158, EC 2.7.4.22). Catalysed by uridylate kinase: C9I47_1114.
(2) UDP <=> UTP. ATP + UDP <=> ADP + UTP (R00156, EC 2.7.4.6). Catalysed by nucleoside-diphosphate kinase: C9I47_1625.
(3) UTP => CTP. ATP + UTP + Ammonia <=> ADP + Orthophosphate + CTP (R00571, EC 6.3.4.2). Catalysed by CTP synthase: C9I47_2162. Alternatively: ATP + UTP + L-Glutamine + H2O <=> ADP + Orthophosphate + CTP + L-Glutamate (R00573, EC 6.3.4.2). Catalysed by CTP synthase: C9I47_2162.
(4) CTP <=> CDP. ATP + CDP <=> ADP + CTP (R00570, EC 2.7.4.6). Catalysed by nucleoside-diphosphate kinase: C9I47_1625.

Deoxyribonucleotide biosynthesis, ADP/GDP/CDP/UDP => dATP/dGTP/dCTP/dUTP (module M00053, complete in this genome)
(1) ADP => dADP. dADP + Thioredoxin disulfide + H2O <=> Thioredoxin + ADP (R02017, EC 1.17.4.1). Catalysed by ribonucleoside-diphosphate reductase alpha chain: C9I47_0521, C9I47_2660; ribonucleoside-diphosphate reductase beta chain: C9I47_2661.
(2) dADP => dATP. ATP + dADP <=> ADP + dATP (R01137, EC 2.7.4.6). Catalysed by nucleoside-diphosphate kinase: C9I47_1625.
(3) New starting compound: GDP => dGDP. dGDP + Thioredoxin disulfide + H2O <=> GDP + Thioredoxin (R02019, EC 1.17.4.1). Catalysed by ribonucleoside-diphosphate reductase alpha chain: C9I47_0521, C9I47_2660; ribonucleoside-diphosphate reductase beta chain: C9I47_2661.
(4) dGDP => dGTP. ATP + dGDP <=> ADP + dGTP (R01857, EC 2.7.4.6). Catalysed by nucleoside-diphosphate kinase: C9I47_1625.
(5) New starting compound: CDP => dCDP. dCDP + Thioredoxin disulfide + H2O <=> Thioredoxin + CDP (R02024, EC 1.17.4.1). Catalysed by ribonucleoside-diphosphate reductase alpha chain: C9I47_0521, C9I47_2660; ribonucleoside-diphosphate reductase beta chain: C9I47_2661.
(6) dCDP <=> dCTP. ATP + dCDP <=> ADP + dCTP (R02326, EC 2.7.4.6). Catalysed by nucleoside-diphosphate kinase: C9I47_1625.
(7) New starting compound: UDP => dUDP. Reaction R02018 (C9I47_0521, C9I47_2660, C9I47_2661), as in step 1 of module M00938.
(8) dUDP <=> dUTP. Reaction R02331 (C9I47_1625), as in step 2 of module M00938.

De novo pyrimidine biosynthesis, glutamine (+ PRPP) => UMP (module M00051, partly present)
(1) L-Glutamine => Carbamoyl phosphate. 2 ATP + L-Glutamine + HCO3- + H2O <=> 2 ADP + Orthophosphate + L-Glutamate + Carbamoyl phosphate (R00575, EC 6.3.5.5). Catalysed by carbamoyl-phosphate synthase large subunit: C9I47_1536; carbamoyl-phosphate synthase small subunit: C9I47_1535.
(2) Carbamoyl phosphate => N-Carbamoyl-L-aspartate. Carbamoyl phosphate + L-Aspartate <=> Orthophosphate + N-Carbamoyl-L-aspartate (R01397, EC 2.1.3.2). Catalysed by aspartate carbamoyltransferase catalytic subunit: C9I47_0822.
(3) N-Carbamoyl-L-aspartate <=> (S)-Dihydroorotate. (S)-Dihydroorotate + H2O <=> N-Carbamoyl-L-aspartate (R01993, EC 3.5.2.3). Catalysed by dihydroorotase: C9I47_1938.
(4) (S)-Dihydroorotate <=> Orotate. (S)-Dihydroorotate + Quinone <=> Orotate + Hydroquinone (R01868, EC 1.3.5.2). Catalysed by dihydroorotate dehydrogenase: C9I47_1978.
(5) Orotate + 5-Phospho-alpha-D-ribose 1-diphosphate <=> Orotidine 5'-phosphate. Orotidine 5'-phosphate + Diphosphate <=> Orotate + 5-Phospho-alpha-D-ribose 1-diphosphate (R01870, EC 2.4.2.10). Catalysed by orotate phosphoribosyltransferase: C9I47_3074.
(6) Orotidine 5'-phosphate => UMP. Orotidine 5'-phosphate <=> UMP + CO2 (R00965, EC 4.1.1.23). Catalysed by orotidine-5'-phosphate decarboxylase: C9I47_0739.

Further reactions
  3-Oxopropanoate => 3-Hydroxypropanoate. 3-Hydroxypropanoate + NADP+ <=> 3-Oxopropanoate + NADPH + H+ (R09289, EC 1.1.1.-). Catalysed by 3-hydroxypropanoate dehydrogenase: C9I47_2800.
  Uracil => UMP. UMP + Diphosphate <=> Uracil + 5-Phospho-alpha-D-ribose 1-diphosphate (R00966, EC 2.4.2.9). Catalysed by uracil phosphoribosyltransferase: C9I47_1038.
  UMP => Uridine. UMP + H2O <=> Uridine + Orthophosphate (R00963, EC 3.1.3.5). Catalysed by 5'-nucleotidase: C9I47_1488; 5'/3'-nucleotidase: C9I47_2152.
  UMP => Uracil. UMP + H2O <=> Uracil + D-Ribose 5-phosphate (R12955, EC 3.2.2.10). Catalysed by pyrimidine/purine-5'-nucleotide nucleosidase: C9I47_0945.
  dUMP => dUDP. ATP + dUMP <=> ADP + dUDP (R02098, EC 2.7.4.9). Catalysed by dTMP kinase: C9I47_1276.
  dUMP => Deoxyuridine. dUMP + H2O <=> Deoxyuridine + Orthophosphate (R02102, EC 3.1.3.5). Catalysed by 5'-nucleotidase: C9I47_1488; 5'/3'-nucleotidase: C9I47_2152.
  Deoxyuridine => dUMP. ATP + Deoxyuridine <=> ADP + dUMP (R02099, EC 2.7.1.21). Catalysed by thymidine kinase: C9I47_0221.
  dTMP => Thymidine. dTMP + H2O <=> Thymidine + Orthophosphate (R01569, EC 3.1.3.5). Catalysed by 5'-nucleotidase: C9I47_1488; 5'/3'-nucleotidase: C9I47_2152.
  Thymidine => dTMP. ATP + Thymidine <=> ADP + dTMP (R01567, EC 2.7.1.21). Catalysed by thymidine kinase: C9I47_0221.
  dTMP => Thymine. dTMP + H2O <=> Thymine + 2-Deoxy-D-ribose 1-phosphate (R12956, EC 3.2.2.10). Catalysed by pyrimidine/purine-5'-nucleotide nucleosidase: C9I47_0945.
  dTTP => dTMP. dTTP + H2O <=> dTMP + Diphosphate (R11323, EC 3.6.1.9). Catalysed by nucleoside triphosphate diphosphatase: C9I47_2476.
  UTP => UMP. UTP + H2O <=> UMP + Diphosphate (R00662, EC 3.6.1.9). Catalysed by nucleoside triphosphate diphosphatase: C9I47_2476.
  CTP => CMP. CTP + H2O <=> CMP + Diphosphate (R00515, EC 3.6.1.9). Catalysed by nucleoside triphosphate diphosphatase: C9I47_2476.
  CMP => Cytosine. CMP + H2O <=> Cytosine + D-Ribose 5-phosphate (R00510, EC 3.2.2.10). Catalysed by pyrimidine/purine-5'-nucleotide nucleosidase: C9I47_0945.
  Cytosine => Uracil. Cytosine + H2O <=> Uracil + Ammonia (R00974, EC 3.5.4.1). Catalysed by cytosine/creatinine deaminase: C9I47_0478.
  CMP => Cytidine. CMP + H2O <=> Cytidine + Orthophosphate (R00511, EC 3.1.3.5). Catalysed by 5'-nucleotidase: C9I47_1488; 5'/3'-nucleotidase: C9I47_2152.
  CMP <=> CDP. ATP + CMP <=> ADP + CDP (R00512, EC 2.7.4.25). Catalysed by CMP/dCMP kinase: C9I47_1638.
  dCMP => Deoxycytidine. dCMP + H2O <=> Deoxycytidine + Orthophosphate (R01664, EC 3.1.3.5). Catalysed by 5'-nucleotidase: C9I47_1488; 5'/3'-nucleotidase: C9I47_2152.
  dCMP <=> dCDP. ATP + dCMP <=> ADP + dCDP (R01665, EC 2.7.4.25). Catalysed by CMP/dCMP kinase: C9I47_1638.
  2'-Deoxy-5-hydroxymethylcytidine-5'-diphosphate => 2'-Deoxy-5-hydroxymethylcytidine-5'-triphosphate. 2'-Deoxy-5-hydroxymethylcytidine-5'-diphosphate + ATP <=> 2'-Deoxy-5-hydroxymethylcytidine-5'-triphosphate + ADP (R00139, EC 2.7.4.6). Catalysed by nucleoside-diphosphate kinase: C9I47_1625.
  dCTP => dUTP. dCTP + H2O <=> dUTP + Ammonia (R02325, EC 3.5.4.13). Catalysed by dCTP deaminase: C9I47_1313.
  5-Methylcytosine => Thymine. 5-Methylcytosine + H2O <=> Thymine + Ammonia (R01411, EC 3.5.4.1). Catalysed by cytosine/creatinine deaminase: C9I47_0478.
  3'-UMP => Uridine. 3'-UMP + H2O <=> Uridine + Orthophosphate (R01877, EC 3.1.3.6). Catalysed by 5'/3'-nucleotidase: C9I47_2152.
  3'-CMP => Cytidine. 3'-CMP + H2O <=> Cytidine + Orthophosphate (R02370, EC 3.1.3.6). Catalysed by 5'/3'-nucleotidase: C9I47_2152.

Compounds on the reference map, across all species
UDP; DNA; RNA; CMP; CTP; L-Glutamine; UTP; Urea; beta-Alanine; UMP; Uracil; CDP; 5-Phospho-alpha-D-ribose 1-diphosphate; Carbamoyl phosphate; Thymine; Thymidine; 3-Oxopropanoate; dCMP; Orotate; Uridine; (S)-Dihydroorotate; dTDP; dTMP; dUMP; Cytosine; Malonate; 5,6-Dihydrouracil; N-Carbamoyl-L-aspartate; dCTP; dTTP; dUTP; Cytidine; Deoxyuridine; 2-Deoxy-D-ribose 1-phosphate; dCDP; Barbiturate; Deoxycytidine; 3',5'-Cyclic CMP; 3-Hydroxypropanoate; Orotidine 5'-phosphate; Pseudouridine 5'-phosphate; (R)-3-Amino-2-methylpropanoate; dUDP; 3'-UMP; Carbamate; Pseudouridine; Methylmalonate; 2',3'-Cyclic CMP; 2',3'-Cyclic UMP; 5-Methylcytosine; 3-Ureidopropionate; 5-Hydroxymethyldeoxycytidylate; 5-Methylbarbiturate; 3'-CMP; P1,P4-Bis(5'-uridyl) tetraphosphate; 2'-Deoxy-5-hydroxymethylcytidine-5'-diphosphate; 2'-Deoxy-5-hydroxymethylcytidine-5'-triphosphate; 3-Oxo-3-ureidopropanoate; (Z)-3-Ureidoacrylate peracid; (Z)-3-Peroxyaminoacrylate; Aminoacrylate; Ureidoacrylate; 3-Oxo-3-ureidoisobutyrate; (R)-5,6-Dihydrothymine; (R)-3-Ureidoisobutyrate; 3',5'-Cyclic UMP

Modules complete in this genome
  Pyrimidine ribonucleotide biosynthesis, UMP => UDP/UTP,CDP/CTP (M00052)
  Deoxyribonucleotide biosynthesis, ADP/GDP/CDP/UDP => dATP/dGTP/dCTP/dUTP (M00053)
  Pyrimidine deoxyribonucleotide biosynthesis, UDP => dTTP (M00938)

Related pathways
  Pentose phosphate pathway; Arginine biosynthesis; Alanine, aspartate and glutamate metabolism; Valine, leucine and isoleucine degradation; beta-Alanine metabolism
